A KEGG organism pathway
Organism: Temnothorax longispinosus (Eukaryotes > Animals > Insects > Hymenoptera)
Derived from the reference map by orthology, which does not show that the pathway is active here.
Only part of this genome's gene assignments is listed here.

Reaction sequence 1
1) [Protein]-L-serine => (Xyl)1 (Ser)1. UDP-D-xylose + [Protein]-L-serine <=> UDP + G00154 (R05925, EC 2.4.2.26). Catalysed by protein xylosyltransferase: Oxt (139811985).
2) (Xyl)1 (Ser)1 => (Gal)1 (Xyl)1 (Ser)1. UDP-D-galactose + G00154 <=> UDP + G00155 (R05926, EC 2.4.1.133). Catalysed by xylosylprotein 4-beta-galactosyltransferase: Beta4galt7 (139808872).
3) (Gal)1 (Xyl)1 (Ser)1 => (Gal)2 (Xyl)1 (Ser)1. UDP-D-galactose + G00155 <=> UDP + G00156 (R05927, EC 2.4.1.134). Catalysed by galactosylxylosylprotein 3-beta-galactosyltransferase: Beta3galtii (139814452).
4) (Gal)2 (Xyl)1 (Ser)1 => (Gal)2 (GlcA)1 (Xyl)1 (Ser)1. UDP-D-glucuronate + G00156 <=> UDP + G00157 (R05928, EC 2.4.1.135). Catalysed by galactosylgalactosylxylosylprotein 3-beta-glucuronosyltransferase 3: Glcat-i (139811830).

Reaction sequence 2
1) (Gal)2 (GlcA)1 (Xyl)1 (Ser)1 => (Gal)2 (GlcA)1 (GlcNAc)1 (Xyl)1 (Ser)1. UDP-N-acetyl-D-glucosamine + G00157 <=> UDP + G00162 (R05930, EC 2.4.1.223). Catalysed by alpha-1,4-N-acetylglucosaminyltransferase EXTL3: 139811706.
2) (Gal)2 (GlcA)1 (GlcNAc)1 (Xyl)1 (Ser)1 => (Gal)2 (GlcA)2 (GlcNAc)1 (Xyl)1 (Ser)1. UDP-D-glucuronate + G00162 <=> UDP + G00163 (R05935, EC 2.4.1.225). Catalysed by glucuronyl/N-acetylglucosaminyl transferase EXT1: Ttv (139808653); glucuronyl/N-acetylglucosaminyl transferase EXT2: Sotv (139810702).
3) (Gal)2 (GlcA)2 (GlcNAc)1 (Xyl)1 (Ser)1 => (Gal)2 (GlcA)2 (GlcNAc)2 (Xyl)1 (Ser)1. UDP-N-acetyl-D-glucosamine + G00163 <=> UDP + G00164 (R05936, EC 2.4.1.224). Catalysed by alpha-1,4-N-acetylglucosaminyltransferase EXTL3: 139811706.

Further reactions
G00164 + UDP-D-glucuronate <=> G00165 + UDP (R10138, EC 2.4.1.225). Catalysed by glucuronyl/N-acetylglucosaminyl transferase EXT1: Ttv; glucuronyl/N-acetylglucosaminyl transferase EXT2: Sotv.
G00165 + UDP-N-acetyl-D-glucosamine <=> G13062 + UDP (R10139, EC 2.4.1.224). Catalysed by glucuronyl/N-acetylglucosaminyl transferase EXT1: Ttv; glucuronyl/N-acetylglucosaminyl transferase EXT2: Sotv.

Other genes on the map
Hsepi (139816821): heparosan-N-sulfate-glucuronate 5-epimerase [K01793; EC 5.1.3.17]
139816169: heparan sulfate 2-O-sulfotransferase HS2ST1 [K02513; EC 2.8.2.-]
Hs6st (139820789): heparan sulfate 6-O-sulfotransferase HS6ST1 [K02514; EC 2.8.2.-]
Sfl (139812306): heparan sulfate N-deacetylase/N-sulfotransferase NDST2 [K02577; EC 3.5.1.-, 2.8.2.8]
Hs3st-b (139819005): [heparan sulfate]-glucosamine 3-sulfotransferase 3 [K07809; EC 2.8.2.30]
Hs3st-a (139818561): [heparan sulfate]-glucosamine 3-sulfotransferase 5 [K08104; EC 2.8.2.23]

Name of this pathway: Glycosaminoglycan biosynthesis - heparan sulfate / heparin - Temnothorax longispinosus
KEGG pathway tln00534
Class: Metabolism > Glycan biosynthesis and metabolism

Modules complete in this genome
Glycosaminoglycan biosynthesis, linkage tetrasaccharide (M00057)
Glycosaminoglycan biosynthesis, heparan sulfate backbone (M00059)
